Organism: Oropetium thomaeum
Source: MapMan bin assignment (PLAZA 5.0)

Genes assigned to this bin (1):
- Ot_Chr9_gn39582

MapMan bin: RNA processing > pre-mRNA splicing > U6-associated LSm accessory ribonucleoprotein complex > component LSm2
Identifier: 16.2.3.2
Parent bin: RNA processing > pre-mRNA splicing > U6-associated LSm accessory ribonucleoprotein complex
